Lysine biosynthesis - Bacillaceae bacterium IKA-2
KEGG pathway bbam00300
Organism: Bacillaceae bacterium IKA-2 (Prokaryotes > Bacteria > Bacilli > unclassified Bacillaceae)
Derived from the reference map by orthology, which does not show that the pathway is active here.
Only part of this genome's gene assignments is listed here.
Class: Metabolism > Amino acid metabolism

## Lysine biosynthesis, acetyl-DAP pathway, aspartate => lysine (module M00525, complete in this genome)
Step 1: L-Aspartate => 4-Phospho-L-aspartate. Reaction R00480.
Step 2: 4-Phospho-L-aspartate => L-Aspartate 4-semialdehyde. Reaction R02291.
Step 3: L-Aspartate 4-semialdehyde => (2S,4S)-4-Hydroxy-2,3,4,5-tetrahydrodipicolinate. L-Aspartate 4-semialdehyde + Pyruvate <=> (2S,4S)-4-Hydroxy-2,3,4,5-tetrahydrodipicolinate + H2O (R10147, EC 4.3.3.7). Catalysed by 4-hydroxy-tetrahydrodipicolinate synthase: dapA (RJD24_10160), dapA (RJD24_13100).
Step 4: (2S,4S)-4-Hydroxy-2,3,4,5-tetrahydrodipicolinate => 2,3,4,5-Tetrahydrodipicolinate. 2,3,4,5-Tetrahydrodipicolinate + NAD+ + H2O <=> (2S,4S)-4-Hydroxy-2,3,4,5-tetrahydrodipicolinate + NADH + H+ (R04198, EC 1.17.1.8). Catalysed by 4-hydroxy-tetrahydrodipicolinate reductase: dapB (RJD24_06395). Alternatively: 2,3,4,5-Tetrahydrodipicolinate + NADP+ + H2O <=> (2S,4S)-4-Hydroxy-2,3,4,5-tetrahydrodipicolinate + NADPH + H+ (R04199, EC 1.17.1.8). Catalysed by 4-hydroxy-tetrahydrodipicolinate reductase: dapB.
Step 5: 2,3,4,5-Tetrahydrodipicolinate => N-Acetyl-L-2-amino-6-oxopimelate. 2,3,4,5-Tetrahydrodipicolinate + Acetyl-CoA + H2O <=> N-Acetyl-L-2-amino-6-oxopimelate + CoA (R04364, EC 2.3.1.89). Catalysed by tetrahydrodipicolinate N-acetyltransferase: dapD (RJD24_14325).
Step 6: N-Acetyl-L-2-amino-6-oxopimelate => N6-Acetyl-LL-2,6-diaminoheptanedioate. Reaction R04467.
Step 7: N6-Acetyl-LL-2,6-diaminoheptanedioate <=> LL-2,6-Diaminoheptanedioate. N6-Acetyl-LL-2,6-diaminoheptanedioate + H2O <=> Acetate + LL-2,6-Diaminoheptanedioate (R02733, EC 3.5.1.47). Catalysed by N-acetyldiaminopimelate deacetylase: RJD24_14320.
Step 8: LL-2,6-Diaminoheptanedioate <=> meso-2,6-Diaminoheptanedioate (R02735, EC 5.1.1.7). Catalysed by diaminopimelate epimerase: dapF (RJD24_18295).
Step 9: meso-2,6-Diaminoheptanedioate => L-Lysine. meso-2,6-Diaminoheptanedioate <=> L-Lysine + CO2 (R00451, EC 4.1.1.20). Catalysed by diaminopimelate decarboxylase: lysA (RJD24_05710).

## Further reactions
* 2,3,4,5-Tetrahydrodipicolinate <=> LL-2,6-Diaminoheptanedioate. LL-2,6-Diaminoheptanedioate + 2-Oxoglutarate <=> 2,3,4,5-Tetrahydrodipicolinate + L-Glutamate + H2O (R07613, EC 2.6.1.83). Catalysed by LL-diaminopimelate aminotransferase: RJD24_20360.
* UDP-N-acetylmuramoyl-L-alanyl-gamma-D-glutamyl-meso-2,6-diaminopimelate => UDP-N-acetylmuramoyl-L-alanyl-D-glutamyl-6-carboxy-L-lysyl-D-alanyl-D-alanine. ATP + UDP-N-acetylmuramoyl-L-alanyl-gamma-D-glutamyl-meso-2,6-diaminopimelate + D-Alanyl-D-alanine <=> ADP + Orthophosphate + UDP-N-acetylmuramoyl-L-alanyl-D-glutamyl-6-carboxy-L-lysyl-D-alanyl-D-alanine (R04617, EC 6.3.2.10). Catalysed by UDP-N-acetylmuramoyl-tripeptide--D-alanyl-D-alanine ligase: murF (RJD24_13940), murF (RJD24_14805), murF (RJD24_14815), murF (RJD24_14835), murF (RJD24_14840).

## Modules complete in this genome
* Lysine biosynthesis, DAP dehydrogenase pathway, aspartate => lysine (M00526)
* Lysine biosynthesis, DAP aminotransferase pathway, aspartate => lysine (M00527)
* Lysine biosynthesis, acetyl-DAP pathway, aspartate => lysine (M00525)
